Organism: Canis familiaris

Inferred computationally, by protein orthology, from the curated human pathway; names of forms and residue numbers follow that pathway's proteins.

Steps in order:

Step 1: RABGGTA binds RABGGTB
Inputs: RABGGTA + RABGGTB
Outputs: RGGT
Compartment: plasma membrane
Where:
  RGGT = complex of RABGGTA, RABGGTB
References, PMID: 1321151, 18532927
Next: step 2

Step 2: CHM binds RGGT
Inputs: CHM [cytosol] + RGGT [plasma membrane]
Outputs: RGGT:CHM [plasma membrane]
Where:
  RGGT:CHM = complex of CHM, RGGT
References, PMID: 23182941, 18532927, 15837622, 11675392, 7991565

Step 3: TP53I3 dimerizes
Inputs: 2 Homologues of TP53I3
Outputs: TP53I3 Dimer
Compartment: cytosol
Where:
  Homologues of TP53I3 = any of TP53I3
  TP53I3 Dimer = complex of 2 Homologues of TP53I3
References, PMID: 19349281
Next: step 4

Step 4: TP53I3 oxidoreductase generates unstable semiquinones
Inputs: H+ + 2 1,2-Naphthoquinone + NADPH
Outputs: 2 semiquinone + NADP+
Compartment: cytosol
Enzyme or catalyst: TP53I3 Dimer, quinone reductase (NADPH) activity (EC 1.6.5.5)
References, PMID: 19349281

Genes (4): CHM, RABGGTA, RABGGTB, TP53I3

Name of the pathway: TP53 regulates transcription of several additional cell death genes whose specific roles in p53-dependent apoptosis remain uncertain
Reactome R-CFA-6803205

Part of: TP53 Regulates Transcription of Cell Death Genes

References, PMID: 16249378, 11684014, 14614825, 15377670, 16140933, 15577913, 11054413, 11919562, 19549844, 17442733, 14729977, 10733530, 19040420, 23059823